Organism: Pseudoalteromonas piscicida. Proteins placed by automatic annotation (unreviewed entries).

Sub-pathway: L-homoserine from L-aspartate
Step 1 of 3: aspartate kinase (EC 2.7.2.4). Genes: CEX98_14540 (A0A2A5JNN3)
  L-aspartate + ATP = 4-phospho-L-aspartate + ADP [RHEA:23776]
Step 1 of 3: aspartate kinase (EC 2.7.2.4); homoserine dehydrogenase (EC 1.1.1.3). Genes: CEX98_09490 (A0A2A5JRN8), CEX98_01825 (A0A2A5JVY3)
  L-aspartate + ATP = 4-phospho-L-aspartate + ADP [RHEA:23776]
  L-homoserine + NAD(+) = L-aspartate 4-semialdehyde + NADH + H(+) [RHEA:15757]
  L-homoserine + NADP(+) = L-aspartate 4-semialdehyde + NADPH + H(+) [RHEA:15761]
Step 2 of 3: aspartate-semialdehyde dehydrogenase (EC 1.2.1.11). Genes: asd (CEX98_13485, A0A2A5JNS9), asd (CEX98_02960, A0A2A5JUP3)
  L-aspartate 4-semialdehyde + phosphate + NADP(+) = 4-phospho-L-aspartate + NADPH + H(+) [RHEA:24284]

Sub-pathway: L-methionine from L-homocysteine (MetE route)
Step 1 of 1: 5-methyltetrahydropteroyltriglutamate--homocysteine S-methyltransferase (EC 2.1.1.14). Genes: metE (CEX98_15100, A0A2A5JNF6)
  5-methyltetrahydropteroyltri-L-glutamate + L-homocysteine = tetrahydropteroyltri-L-glutamate + L-methionine [RHEA:21196]

Sub-pathway: O-succinyl-L-homoserine from L-homoserine
Step 1 of 1: homoserine O-succinyltransferase (EC 2.3.1.46). Genes: metAS (CEX98_18125, A0A2A5JLP2)
  L-homoserine + succinyl-CoA = O-succinyl-L-homoserine + CoA [RHEA:22008]

Pathway: L-methionine biosynthesis via de novo pathway (amino-acid biosynthesis) in Pseudoalteromonas piscicida.
